Multi-process regulation > phosphatidylinositol and inositol phosphate system > biosynthesis > phosphatidylinositol kinase activities > phosphatidylinositol 4-kinase activities
Durio zibethinus, MapMan bin assignment (PLAZA 5.0)

Identifier: 27.5.1.4.2
Parent bin: Multi-process regulation > phosphatidylinositol and inositol phosphate system > biosynthesis > phosphatidylinositol kinase activities
Child terms with annotated genes: Multi-process regulation > phosphatidylinositol and inositol phosphate system > biosynthesis > phosphatidylinositol kinase activities > phosphatidylinositol 4-kinase activities > phosphatidylinositol 4-kinase (PI4K-alpha) (2); Multi-process regulation > phosphatidylinositol and inositol phosphate system > biosynthesis > phosphatidylinositol kinase activities > phosphatidylinositol 4-kinase activities > phosphatidylinositol 4-kinase (PI4K-gamma) (12)

Multi-process regulation > phosphatidylinositol and inositol phosphate system > biosynthesis > phosphatidylinositol kinase activities > phosphatidylinositol 4-kinase activities > phosphatidylinositol 4-kinase (PI4K-alpha) (2):
- Duzib132G0336
- Duzib052G1069

Multi-process regulation > phosphatidylinositol and inositol phosphate system > biosynthesis > phosphatidylinositol kinase activities > phosphatidylinositol 4-kinase activities > phosphatidylinositol 4-kinase (PI4K-gamma) (12):
Duzib068G0133, Duzib084G0972, Duzib128G0496, Duzib133G1361, Duzib138G0613, Duzib138G1145, Duzib205G1082, Duzib205G1915, Duzib211G0065, Duzib248G1109, Duzib251G0617, Duzib268G1875
